# CD96
Organism: Macaca mulatta

Receptors in cell-cell communication lists:
1. NECTIN1: listed by ConnectomeDB2025; inferred from the human pair; PMID 30759143
2. PVR: listed by ConnectomeDB2025; inferred from the human pair; PMID 17971293